# Valine, leucine and isoleucine biosynthesis - Gymnodinialimonas sp. 57CJ19
KEGG pathway gyj00290
Organism: Gymnodinialimonas sp. 57CJ19 (Prokaryotes > Bacteria > Alphaproteobacteria > Gymnodinialimonas)
The steps and any description are KEGG's general ones. This genome's genes are matched to them by orthology.
Class: Metabolism > Amino acid metabolism

Valine/isoleucine biosynthesis, pyruvate => valine / 2-oxobutanoate => isoleucine (module M00019, complete in this genome):
1. Pyruvate => (S)-2-Acetolactate. (S)-2-Acetolactate + CO2 <=> 2 Pyruvate (R00226, EC 2.2.1.6). Catalysed by acetolactate synthase I/II/III large subunit: AADW23_01510, AADW23_03520, AADW23_09430, AADW23_12155; acetolactate synthase I/III small subunit: ilvN (AADW23_12140).
2. (S)-2-Acetolactate <=> 3-Hydroxy-3-methyl-2-oxobutanoic acid (R05071, EC 1.1.1.86). Catalysed by ketol-acid reductoisomerase: ilvC (AADW23_18130).
3. 3-Hydroxy-3-methyl-2-oxobutanoic acid <=> (R)-2,3-Dihydroxy-3-methylbutanoate. (R)-2,3-Dihydroxy-3-methylbutanoate + NADP+ <=> 3-Hydroxy-3-methyl-2-oxobutanoic acid + NADPH + H+ (R04440, EC 1.1.1.86). Catalysed by ketol-acid reductoisomerase: ilvC.
- Alternative to steps 2-3: (S)-2-Acetolactate => (R)-2,3-Dihydroxy-3-methylbutanoate. (R)-2,3-Dihydroxy-3-methylbutanoate + NADP+ <=> (S)-2-Acetolactate + NADPH + H+ (R04439, EC 1.1.1.86). Catalysed by ketol-acid reductoisomerase: ilvC.
4. (R)-2,3-Dihydroxy-3-methylbutanoate => 3-Methyl-2-oxobutanoic acid. (R)-2,3-Dihydroxy-3-methylbutanoate <=> 3-Methyl-2-oxobutanoic acid + H2O (R04441, EC 4.2.1.9). Catalysed by dihydroxy-acid dehydratase: ilvD (AADW23_03225).
5. 3-Methyl-2-oxobutanoic acid => L-Valine. L-Valine + 2-Oxoglutarate <=> 3-Methyl-2-oxobutanoic acid + L-Glutamate (R01214, EC 2.6.1.42). Catalysed by branched-chain amino acid aminotransferase: AADW23_01050, AADW23_03380, AADW23_16325.
6. New starting compound: 2-Oxobutanoate => (S)-2-Aceto-2-hydroxybutanoate. Pyruvate + 2-Oxobutanoate <=> (S)-2-Aceto-2-hydroxybutanoate + CO2 (R08648, EC 2.2.1.6). Catalysed by acetolactate synthase I/II/III large subunit: AADW23_01510, AADW23_03520, AADW23_09430, AADW23_12155; acetolactate synthase I/III small subunit: ilvN.
7. (S)-2-Aceto-2-hydroxybutanoate <=> (R)-3-Hydroxy-3-methyl-2-oxopentanoate (R05069, EC 1.1.1.86). Catalysed by ketol-acid reductoisomerase: ilvC.
8. (R)-3-Hydroxy-3-methyl-2-oxopentanoate <=> (R)-2,3-Dihydroxy-3-methylpentanoate. (R)-2,3-Dihydroxy-3-methylpentanoate + NADP+ <=> (R)-3-Hydroxy-3-methyl-2-oxopentanoate + NADPH + H+ (R05068, EC 1.1.1.86). Catalysed by ketol-acid reductoisomerase: ilvC.
9. (R)-2,3-Dihydroxy-3-methylpentanoate => (S)-3-Methyl-2-oxopentanoic acid. (R)-2,3-Dihydroxy-3-methylpentanoate <=> (S)-3-Methyl-2-oxopentanoic acid + H2O (R05070, EC 4.2.1.9). Catalysed by dihydroxy-acid dehydratase: ilvD.
10. (S)-3-Methyl-2-oxopentanoic acid => L-Isoleucine. L-Isoleucine + 2-Oxoglutarate <=> (S)-3-Methyl-2-oxopentanoic acid + L-Glutamate (R02199, EC 2.6.1.42). Catalysed by branched-chain amino acid aminotransferase: AADW23_01050, AADW23_03380, AADW23_16325.

Leucine biosynthesis, 2-oxoisovalerate => 2-oxoisocaproate (module M00432, complete in this genome):
1. 3-Methyl-2-oxobutanoic acid + Acetyl-CoA => alpha-Isopropylmalate. alpha-Isopropylmalate + CoA <=> Acetyl-CoA + 3-Methyl-2-oxobutanoic acid + H2O (R01213, EC 2.3.3.13). Catalysed by 2-isopropylmalate synthase: AADW23_07725, cimA (AADW23_15020).
2. alpha-Isopropylmalate <=> (2R,3S)-3-Isopropylmalate. alpha-Isopropylmalate <=> 2-Isopropylmaleate + H2O (R03968, EC 4.2.1.33). Catalysed by 3-isopropylmalate/(R)-2-methylmalate dehydratase large subunit: leuC (AADW23_03510), AADW23_16545; 3-isopropylmalate/(R)-2-methylmalate dehydratase small subunit: leuD (AADW23_03465), AADW23_16550. Then: (2R,3S)-3-Isopropylmalate <=> 2-Isopropylmaleate + H2O (R04001, EC 4.2.1.33). Catalysed by 3-isopropylmalate/(R)-2-methylmalate dehydratase large subunit: leuC, AADW23_16545; 3-isopropylmalate/(R)-2-methylmalate dehydratase small subunit: leuD, AADW23_16550.
3. (2R,3S)-3-Isopropylmalate => 4-Methyl-2-oxopentanoate. (2R,3S)-3-Isopropylmalate + NAD+ <=> (2S)-2-Isopropyl-3-oxosuccinate + NADH + H+ (R04426, EC 1.1.1.85). Catalysed by 3-isopropylmalate dehydrogenase: leuB (AADW23_03490). Then: 4-Methyl-2-oxopentanoate + CO2 <=> (2S)-2-Isopropyl-3-oxosuccinate (R01652). Non-enzymatic.

Isoleucine biosynthesis, pyruvate => 2-oxobutanoate (module M00535, partly present):
1. Pyruvate => (R)-2-Methylmalate. Reaction R07399. No gene is listed for this step.
2. (R)-2-Methylmalate => 2-Methylmaleate. (R)-2-Methylmalate <=> 2-Methylmaleate + H2O (R03896, EC 4.2.1.35). Catalysed by 3-isopropylmalate/(R)-2-methylmalate dehydratase large subunit: leuC, AADW23_16545; 3-isopropylmalate/(R)-2-methylmalate dehydratase small subunit: leuD, AADW23_16550.
3. 2-Methylmaleate => D-erythro-3-Methylmalate. 2-Methylmaleate + H2O <=> D-erythro-3-Methylmalate (R03898, EC 4.2.1.35). Catalysed by 3-isopropylmalate/(R)-2-methylmalate dehydratase large subunit: leuC, AADW23_16545; 3-isopropylmalate/(R)-2-methylmalate dehydratase small subunit: leuD, AADW23_16550.
4. D-erythro-3-Methylmalate => 2-Oxobutanoate. 2-Oxobutanoate + CO2 + NADH + H+ <=> D-erythro-3-Methylmalate + NAD+ (R00994, EC 1.1.1.85). Catalysed by 3-isopropylmalate dehydrogenase: leuB.

Further reactions:
- L-Threonine => 2-Oxobutanoate. L-Threonine <=> 2-Oxobutanoate + Ammonia (R00996, EC 4.3.1.19). Catalysed by threonine dehydratase: ilvA (AADW23_03255), AADW23_11190, AADW23_15810.
- L-Leucine <=> 4-Methyl-2-oxopentanoate. L-Leucine + 2-Oxoglutarate <=> 4-Methyl-2-oxopentanoate + L-Glutamate (R01090, EC 2.6.1.42). Catalysed by branched-chain amino acid aminotransferase: AADW23_01050, AADW23_03380, AADW23_16325.

Other genes on the map:
- bhcB (AADW23_13085): (GenBank) beta-hydroxyaspartate dehydratase BhcB [K28180; EC 4.2.1.184]

Modules complete in this genome:
- Valine/isoleucine biosynthesis, pyruvate => valine / 2-oxobutanoate => isoleucine (M00019)
- Isoleucine biosynthesis, threonine => 2-oxobutanoate => isoleucine (M00570)
- Leucine biosynthesis, 2-oxoisovalerate => 2-oxoisocaproate (M00432)
